S-adenosyl-L-methionine biosynthesis in Mycobacterium basiliense

Class: Amino-acid biosynthesis. Proteins placed by automatic annotation (unreviewed entries).

Sub-pathway: S-adenosyl-L-methionine from L-methionine
Step 1 of 1: methionine adenosyltransferase (EC 2.5.1.6). Genes: metK (MB901379_02033, A0A3S4FQD0)
  L-methionine + ATP + H2O = S-adenosyl-L-methionine + phosphate + diphosphate [RHEA:21080]
